Menaquinone biosynthesis in Candidatus Methanoperedens nitratireducens

Class: Quinol/quinone metabolism. Proteins placed by automatic annotation (unreviewed entries).

Sub-pathway: menaquinol from 1,4-dihydroxy-2-naphthoate
Step 2 of 2: demethylmenaquinone methyltransferase (EC 2.1.1.163). Genes: menG (ANME2D_01352, A0A062V1D2), ubiE (MNV_400010, A0A284VQV6)
  a 2-demethylmenaquinol + S-adenosyl-L-methionine = a menaquinol + S-adenosyl-L-homocysteine + H(+) [RHEA:42640]

Not placed at a step:
Member: cyclic dehypoxanthinyl futalosine synthase (EC 1.21.98.1). Genes: mqnC (ANME2D_00949, A0A062V055), mqnC (MNV_590007, A0A284VS17)
  dehypoxanthine futalosine + S-adenosyl-L-methionine = cyclic dehypoxanthinylfutalosinate + 5'-deoxyadenosine + L-methionine + H(+) [RHEA:33083]
Member: 5,8-dihydroxy-2-naphthoate synthase (EC 4.1.99.29). Genes: mqnD (ANME2D_02292, A0A062V2G2), mqnD (MNV_1850027, A0A284VMQ4)
  cyclic dehypoxanthinylfutalosinate = 1,4-dihydroxy-6-naphthoate + dihydroxyacetone [RHEA:33087]
Member: chorismate dehydratase (EC 4.2.1.151). Genes: mqnA (ANME2D_00530, A0A062V857)
  chorismate = 3-[(1-carboxyvinyl)-oxy]benzoate + H2O [RHEA:40051]
Other members. Genes: ANME2D_00905 (A0A062V7G6)
